One subsystem of 2763669.3 (emmamglass/ProbioticsAndWomensHealth), a genome-scale metabolic model of Qiania dongpingensis: 17 reactions and 12 genes.
The model file names no subsystems; reactions are grouped by the subsystem or pathway that their identifiers have in BiGG, VMH, KEGG or MetaCyc, so a group may be only a fragment of its pathway.
The model names genes by KEGG entries, such as byl:A4V09_08495. These are probably homologs, not this organism's own genes.

- 3-Isopropylmalate <=> 2-Isopropylmaleate + H2O in the cytosol. Isopropylmalate Isomerase (EC 4.2.1.33), encoded by byl:A4V09_08495 or rix:RO1_13190.
- 2-Isopropylmalate <=> H2O + 2-Isopropylmaleate in the cytosol. Isopropylmalate Isomerase (EC 4.2.1.33), encoded by byl:A4V09_08495 or rix:RO1_13190.
- D-Citramalate <=> H2O + Citraconate in the cytosol. (R)-2-Methylmalate Hydro-Lyase (EC 4.2.1.35), encoded by byl:A4V09_08495 or rix:RO1_13190.
- Citraconate + H2O <=> D-erythro-3-Methylmalate in the cytosol. 2-methylmaleate hydratase, encoded by byl:A4V09_08495 or rix:RO1_13190.
- NAD + D-erythro-3-Methylmalate => NADH + CO2 + 2-Oxobutyrate in the cytosol. (2R,3S)-3-methylmalate:NAD+ oxidoreductase (EC 1.1.1.85), encoded by csh:Closa_3657.
- Pyruvate + H+ + 2-Oxobutyrate <=> CO2 + 2-Aceto-2-hydroxybutanoate in the cytosol. Acetolactate Synthase (EC 2.2.1.6), encoded by hsd:SD1D_1860 or cpy:Cphy_3021 or dfg:B0537_06800.
- 2-Aceto-2-hydroxybutanoate <=> (R)-3-Hydroxy-3-methyl-2-oxopentanoate in the cytosol. (S)-2-Aceto-2-hydroxybutanoate:NADP+ oxidoreductase (isomerizing) (EC 1.1.1.86, 5.4.99.3), encoded by cso:CLS_19570.
- NADP + 2,3-Dihydroxy-3-methylvalerate <=> NADPH + H+ + (R)-3-Hydroxy-3-methyl-2-oxopentanoate in the cytosol. (R)-2,3-Dihydroxy-3-methylpentanoate:NADP+ oxidoreductase (EC 1.1.1.86), encoded by cso:CLS_19570.
- 2 Pyruvate + H+ => CO2 + (2S)-2-hydroxy-2-methyl-3-oxobutanoate in the cytosol. (S)-2-acetolactate pyruvate-lyase (carboxylating) (EC 2.2.1.6, 4.1.3.18), encoded by hsd:SD1D_1860 or cpy:Cphy_3021 or dfg:B0537_06800.
- NADPH + H+ + (2S)-2-hydroxy-2-methyl-3-oxobutanoate <=> NADP + (2R)-2,3-dihydroxy-3-methylbutanoate in the cytosol. (R)-2,3-Dihydroxy-3-methylbutanoate:NADP+ oxidoreductase (isomerizing) (EC 1.1.1.86), encoded by cso:CLS_19570.
- (2R)-2,3-dihydroxy-3-methylbutanoate => H2O + 3-Methyl-2-oxobutanoate in the cytosol. (R)-2,3-Dihydroxy-3-methylbutanoate hydro-lyase (EC 4.2.1.9), encoded by cpy:Cphy_3348.
- 3-Methyl-2-oxobutanoate + H2O + Acetyl-CoA => 2-Isopropylmalate + CoA + H+ in the cytosol. 2-Isopropylmalate Synthase (EC 2.3.3.13, 4.1.3.12), encoded by anr:Ana3638_01955 or sku:Sulku_2675.
- Pyruvate + L-Valine <=> L-Alanine + 3-Methyl-2-oxobutanoate in the cytosol. Valine--Pyruvate Aminotransferase (EC 2.6.1.66), encoded by bpro:PMF13cell1_04880 or gpb:HDN1F_13530.
- (2S)-2-hydroxy-2-methyl-3-oxobutanoate <=> 2-Oxo-3-hydroxyisovalerate in the cytosol. (S)-2-Acetolactate methylmutase (EC 1.1.1.86, 5.4.99.3), encoded by cso:CLS_19570.
- NADP + 2,3-Dihydroxy-isovalerate <=> NADPH + H+ + 2-Oxo-3-hydroxyisovalerate in the cytosol. (R)-2,3-Dihydroxy-3-methylbutanoate:NADP+ oxidoreductase (EC 1.1.1.86), encoded by cso:CLS_19570.
- 2,3-Dihydroxy-3-methylvalerate => H2O + 3MOP in the cytosol. Dihydroxy-Acid Dehydratase (EC 4.2.1.9), encoded by cpy:Cphy_3348.
- NAD + 3-Isopropylmalate <=> 2-isopropyl-3-oxosuccinate + NADH + H+ in the cytosol. (2R,3S)-3-isopropylmalate:NAD+ oxidoreductase (EC 1.1.1.85), encoded by csh:Closa_3657.

Subsystem: Valine, leucine and isoleucine biosynthesis